Valine, leucine and isoleucine degradation in Aquimixticola soesokkakensis CECT 8620
Subsystem of EMBL GEMs Aquimixticola soesokkakensis CECT 8620, a genome-scale metabolic model of Aquimixticola soesokkakensis CECT 8620. It holds 3 reactions and 2 genes.
The model file names no subsystems; reactions are grouped by the subsystem or pathway that their identifiers have in BiGG, VMH, KEGG or MetaCyc, so a group may be only a fragment of its pathway.

1. 2 Methylprop 2 enoyl CoA  2 Methylbut 2 enoyl CoA, EC 4.2.1.17
   H2O + Trans-2-Methylbut-2-enoyl-CoA ⇌ (S)-3-Hydroxy-2-methylbutyryl-CoA  (cytosol)
   Genes: WP_085835516.1

2. 3 hydroxyacyl CoA dehydrogenase  2 Methylacetoacetyl CoA, EC 1.1.1.35
   Nicotinamide adenine dinucleotide + (S)-3-Hydroxy-2-methylbutyryl-CoA ⇌ H+ + Nicotinamide adenine dinucleotide - reduced + 2-Methyl-3-acetoacetyl-CoA  (cytosol)

3. 2-Methylacetyl-CoA thiolase, EC 2.3.1.9
   Coenzyme A + 2-Methyl-3-acetoacetyl-CoA → Acetyl-CoA + Propanoyl-CoA  (cytosol)
   Genes: WP_085836735.1